(R)-pantothenate biosynthesis in Clostridium bovifaecis

Class: Cofactor biosynthesis. Proteins placed by automatic annotation (unreviewed entries).

Sub-pathway: (R)-pantoate from 3-methyl-2-oxobutanoate
Step 2 of 2: 2-dehydropantoate 2-reductase (EC 1.1.1.169). Genes: GOM49_04630 (A0A6I6EL65), GOM49_06550 (A0A6I6EM57)
  (R)-pantoate + NADP(+) = 2-dehydropantoate + NADPH + H(+) [RHEA:16233]
